Organism: Rattus norvegicus (translated from human by orthology)
Evidence: text mining, prediction, high-throughput screens or automatic expansion of pathway diagrams; not curated as such by hand

Text-mined or predicted regulation:
- A6HC66 induces transcription of [this gene product] [ExTRI; PMID 25130171]
- Kat5 induces transcription of [this gene product] [ExTRI; PMID 16332686]
- Transcription factors without a cited paper, each regulates transcription of [this gene product]: A0A8I5ZMQ8, E2f4, Fos, Gata2, Gata3, Hnf4a [PAZAR, DoRothEA confidence D]; A6K7B1, Ep300, Rxra [ENCODE-distal]; Foxa1 [ENCODE-distal, HOCOMOCO, PAZAR, DoRothEA confidence C]; Ikzf1, Sox6 [ReMap, DoRothEA confidence D]; Jun, Tal1 [ENCODE-proximal]

Target: Lepr
Identifier: A0A8I5ZQD9